Pathway: Glyoxylate and dicarboxylate metabolism - Spirochaeta africana
KEGG pathway sfc00630
Organism: Spirochaeta africana (Prokaryotes > Bacteria > Spirochaetota > Spirochaeta)
The steps and any description are KEGG's general ones. This genome's genes are matched to them by orthology.
Class: Metabolism > Carbohydrate metabolism

[Reactions]
  Acetyl-CoA => Acetoacetyl-CoA. 2 Acetyl-CoA <=> CoA + Acetoacetyl-CoA (R00238, EC 2.3.1.9). Catalysed by acetyl-CoA C-acetyltransferase: Spiaf_2588.
  2-Phosphoglycolate => Glycolate. 2-Phosphoglycolate + H2O <=> Glycolate + Orthophosphate (R01334, EC 3.1.3.18). Catalysed by phosphoglycolate phosphatase: Spiaf_2262, Spiaf_2268, Spiaf_2416.
  Glycine => L-Serine. 5,10-Methylenetetrahydrofolate + Glycine + H2O <=> Tetrahydrofolate + L-Serine (R00945, EC 2.1.2.1). Catalysed by glycine hydroxymethyltransferase: Spiaf_2484.
  Glycine => Ammonia. Glycine + Tetrahydrofolate + NAD+ <=> 5,10-Methylenetetrahydrofolate + Ammonia + CO2 + NADH + H+ (R01221, EC 1.4.1.27). Catalysed by glycine cleavage system P protein (glycine dehydrogenase): Spiaf_0481; dihydrolipoyl dehydrogenase: Spiaf_1800, Spiaf_0773; glycine cleavage system H protein: Spiaf_0009.
  Acetyl-CoA + Oxaloacetate <=> Citrate. Citrate + CoA <=> Acetyl-CoA + H2O + Oxaloacetate (R00351, EC 2.3.3.1). Catalysed by citrate synthase: Spiaf_2703.
  Citrate <=> cis-Aconitate. Citrate <=> cis-Aconitate + H2O (R01325, EC 4.2.1.3). Catalysed by aconitate hydratase: Spiaf_1738.
  cis-Aconitate <=> Isocitrate. Isocitrate <=> cis-Aconitate + H2O (R01900, EC 4.2.1.3). Catalysed by aconitate hydratase: Spiaf_1738.
  L-Glutamate => L-Glutamine. ATP + L-Glutamate + Ammonia <=> ADP + Orthophosphate + L-Glutamine (R00253, EC 6.3.1.2). Catalysed by glutamine synthetase: Spiaf_0307, Spiaf_1199.
  4-Hydroxy-2-oxoglutarate <=> Pyruvate + Glyoxylate (R00470, EC 4.1.3.42). Catalysed by 2-dehydro-3-deoxyphosphogluconate aldolase / (4S)-4-hydroxy-2-oxoglutarate aldolase: Spiaf_1852.
